Pathway: Integrin signaling - Desmodus rotundus (common vampire bat)
KEGG pathway dro04518
Organism: Desmodus rotundus (common vampire bat) (Eukaryotes > Animals > Mammals > Chiroptera)
Genes are placed on KEGG's reference pathway by orthology. The organism may not use every step.

## Interactions and regulation (reference wiring, genes placed by orthology)
  LAMC3 group (LAMC3, LAMB4, LAMA2, LAMA1, LAMA5, LAMA3, LAMB1, LAMB2, LAMB3, LAMC1, LAMC2, 112309774 [LAMB2]) activates the complex of ITGB1 + ITGA3.
  VCAM1 activates the complex of ITGA9 + ITGB1.
  FN1 activates the complex of ITGB1 + ITGA5.
  FN1 activates the complex of ITGAV + ITGB1.
  COL1A1 group (COL1A1, COL1A2, COL2A1, COL4A5, COL4A6, COL4A3, COL4A4, COL4A2, COL4A1, COL6A1, COL6A2, COL6A3, COL6A6, COL6A5, COL9A2, COL9A3, COL9A1, 112309556 [COL6A]) activates the complex of ITGB1 + ITGA1.
  LAMC3 group activates the complex of ITGB1 + ITGA1.
  COL1A1 group activates the complex of ITGA2 + ITGB1.
  LAMC3 group activates the complex of ITGA2 + ITGB1.
  CHAD activates the complex of ITGA2 + ITGB1.
  RELN activates the complex of ITGB1 + ITGA3.
  THBS2 group (THBS2, COMP, THBS4, THBS3, THBS1) activates the complex of ITGB1 + ITGA3.
  LAMC3 group activates the complex of ITGB1 + ITGA6.
  SPP1 activates the complex of ITGA9 + ITGB1.
  TNR group (TNR, TNN, TNXB, TNC) activates the complex of ITGA9 + ITGB1.
  VCAM1 activates the complex of ITGB1 + ITGA4.
  ICAM4 activates the complex of ITGB1 + ITGA4.
  MADCAM1 activates the complex of ITGB1 + ITGA4.
  CDH1 activates the complex of ITGAE + ITGB7.
  ICAM1 group (ICAM1, ICAM2, ICAM3, ICAM4) activates the complex of ITGAL + ITGB2.
  C3 activates the complex of ITGAM + ITGB2.
  ICAM1/ICAM4 activates the complex of ITGAM + ITGB2.
  FGA/FGB/FGG activates the complex of ITGAM + ITGB2.
  FN1 activates the complex of ITGA8 + ITGB1.
  VTN activates the complex of ITGA8 + ITGB1.
  TNR group activates the complex of ITGA8 + ITGB1.
  FBN1 activates the complex of ITGB1 + ITGA5.
  DSPP activates the complex of ITGB1 + ITGA5.
  SPP1 activates the complex of ITGB1 + ITGA5.
  THBS2 group activates the complex of ITGB1 + ITGA5.
  SPP1 activates the complex of ITGAV + ITGB1.
  VTN activates the complex of ITGAV + ITGB1.
  VTN activates the complex of ITGAV + ITGB3.
  FN1 activates the complex of ITGAV + ITGB3.
  VWF activates the complex of ITGAV + ITGB3.
  SPP1 activates the complex of ITGAV + ITGB3.
  COL1A1 group activates the complex of ITGA10 + ITGB1.
  COL1A1 group activates the complex of ITGA11 + ITGB1.
  LAMC3 group activates the complex of ITGB1 + ITGA7.
  LAMC3 group activates the complex of ITGA6 + ITGB4.
  FN1 activates the complex of ITGA4 + ITGB7.
  FN1 activates the complex of ITGB1 + ITGA4.
  SPP1 activates the complex of ITGB1 + ITGA4.
  THBS2 group activates the complex of ITGB1 + ITGA4.
  MADCAM1 activates the complex of ITGA4 + ITGB7.
  VCAM1 activates the complex of ITGA4 + ITGB7.
  C3 activates the complex of ITGAX + ITGB2.
  ICAM1/ICAM4 activates the complex of ITGAX + ITGB2.
  FGA/FGB/FGG activates the complex of ITGAX + ITGB2.
  ICAM3 activates ITGB2.
  VCAM1 activates ITGB2.
  FGA/FGB/FGG activates ITGB2.
  The complex of NPNT + FREM1/FREM2 + FRAS1 activates the complex of ITGA8 + ITGB1.
  FN1 activates the complex of ITGA2B + ITGB3.
  VWF activates the complex of ITGA2B + ITGB3.
  THBS2 group activates the complex of ITGA2B + ITGB3.
  FGA/FGB/FGG activates the complex of ITGA2B + ITGB3.
  THBS2 group activates the complex of ITGAV + ITGB3.
  VTN activates the complex of ITGAV + ITGB5.
  IBSP activates the complex of ITGAV + ITGB5.
  SPP1 activates the complex of ITGAV + ITGB5.
  DMP1 activates the complex of ITGAV + ITGB3.
  FGA/FGB/FGG activates the complex of ITGAV + ITGB3.
  TGFB1 activates the complex of ITGAV + ITGB5.
  SPP1 activates the complex of ITGA4 + ITGB7.
  FN1 activates ITGB2.
  VTN activates the complex of ITGA2B + ITGB3.
  FN1 activates the complex of ITGB6 + ITGAV.
  TNR group activates the complex of ITGB6 + ITGAV.
  FN1 activates the complex of ITGB8 + ITGAV.
  DSPP activates the complex of ITGB6 + ITGAV.
  TGFB1 activates the complex of ITGB6 + ITGAV.
  TGFB1 activates the complex of ITGB8 + ITGAV.
  CHAD group (LAMC3, CHAD, COL1A1, COL1A2, COL2A1, COL4A5, COL4A6, COL4A3, COL4A4, COL4A2, COL4A1, COL6A1, COL6A2, COL6A3, COL6A6, COL6A5, COL9A2, COL9A3, COL9A1, THBS2, COMP, THBS4, THBS3, FREM1, FREM2, DMP1, DSPP, FBN1, FGA, FGB, FGG, LAMB4, FN1, NPNT, LAMA2, LAMA1, TNR, TNN, TNXB, TNC, IBSP, ICAM1, ICAM2, ICAM3, ICAM4, LAMA5, LAMA3, LAMB1, LAMB2, LAMB3, LAMC1, LAMC2, RELN, SPP1, TGFB1, THBS1, C3, VCAM1, VTN, VWF, FRAS1, MADCAM1, CDH1, 112309556 [COL6A], 112309774 [LAMB2]) activates the complex of ITGB1 group (ITGB1, ITGB2, ITGB3, ITGB4, ITGB5, ITGB6, ITGB7, ITGB8) + ITGA11 group (ITGA11, ITGA6, ITGA1, ITGA2, ITGA2B, ITGA3, ITGA4, ITGA5, ITGA7, ITGA9, ITGAE, ITGAL, ITGAM, ITGAV, ITGAX, ITGA10, ITGA8).
  The complex of ITGB1 group + ITGA11 group activates FLNA/FLNB, TLN1/TLN2, VCL, PXN, ACTN1/ACTN4, FERMT2/FERMT1/FERMT3, the complex of PARVA/PARVG/PARVB + LIMS1/LIMS2 + ILK and SRC.
  PXN activates ACTG1/ACTB.
  VCL activates ACTG1/ACTB.
  TLN1/TLN2 activates ACTG1/ACTB.
  FLNA/FLNB activates ACTG1/ACTB.
  The complex of PARVA/PARVG/PARVB + LIMS1/LIMS2 + ILK activates ACTG1/ACTB and ARHGEF6.
  ARHGEF6 activates RAC1/RAC2/RAC3 and CDC42.
  CDC42 indirectly activates ACTG1/ACTB.
  RAC1/RAC2/RAC3 indirectly activates ACTG1/ACTB.
  ACTN1/ACTN4 activates ACTG1/ACTB.
  SRC activates PIK3R2 group (PIK3R2, PIK3R3, PIK3R1, PIK3CD, PIK3CA, PIK3CB).
  PIK3R2 group indirectly activates AKT1/AKT3/AKT2.
  AKT1/AKT3/AKT2 activates MTOR by phosphorylation.
  ILK inhibits GSK3B by phosphorylation.
  ILK activates AKT1/AKT3/AKT2 by phosphorylation.
  GSK3B inhibits CTNNB1 by phosphorylation.
  CTNNB1 indirectly activates CCND1/CCND2/CCND3.
  EGF group (EGF, VEGFC, VEGFD, HGF, IGF1, PDGFA, PDGFB, PGF, PDGFC, PDGFD, VEGFA, VEGFB) activates EGFR group (EGFR, ERBB2, FLT1, FLT4, IGF1R, KDR, MET, PDGFRA, PDGFRB, 112300051 [FLT1]).
  EGFR group binds NCK2.
  NCK2 binds LIMS1/LIMS2.

## Genes
  PIK3CD (112299448): phosphatidylinositol 4,5-bisphosphate 3-kinase catalytic subunit delta isoform [K00922; EC 2.7.1.153]
  PIK3CA (112307667): phosphatidylinositol 4,5-bisphosphate 3-kinase catalytic subunit alpha isoform [K00922; EC 2.7.1.153]
  PIK3CB (112310002): phosphatidylinositol 4,5-bisphosphate 3-kinase catalytic subunit beta isoform isoform X1 [K00922; EC 2.7.1.153]
  CTNNB1 (112309496): catenin beta-1 [K02105]
  PIK3R2 (112305224): phosphatidylinositol 3-kinase regulatory subunit beta [K02649]
  PIK3R3 (112314466): phosphoinositide-3-kinase regulatory subunit alpha/beta/delta [K02649]
  PIK3R1 (112321016): phosphatidylinositol 3-kinase regulatory subunit alpha isoform X1 [K02649]
  GSK3B (112320540): glycogen synthase kinase-3 beta isoform X1 [K03083; EC 2.7.11.26]
  VWF (112321736): von Willebrand factor [K03900]
  FGA (112312340): fibrinogen alpha chain [K03903]
  FGB (112312668): fibrinogen beta chain isoform X1 [K03904]
  FGG (112312338): fibrinogen gamma chain [K03905]
  C3 (112312430): complement C3 [K03990]
  EGF (112296254): pro-epidermal growth factor isoform X1 [K04357]
  PDGFA (112319719): platelet-derived growth factor subunit A isoform X1 [K04359]
  EGFR (112306912): epidermal growth factor receptor [K04361; EC 2.7.10.1]
  PDGFRA (112316918): platelet-derived growth factor receptor alpha [K04363; EC 2.7.10.1]
  RAC1 (112319549): ras-related C3 botulinum toxin substrate 1 [K04392]
  CDC42 (112299195): cell division control protein 42 homolog isoform X1 [K04393]
  FLNA (112296269): filamin-A isoform X1 [K04437]
  AKT1 (112311458): RAC-alpha serine/threonine-protein kinase isoform X1 [K04456; EC 2.7.11.1]
  AKT3 (112318919): RAC-gamma serine/threonine-protein kinase [K04456; EC 2.7.11.1]
  AKT2 (112320130): RAC-beta serine/threonine-protein kinase [K04456; EC 2.7.11.1]
  CCND1 (112317273): G1/S-specific cyclin-D1 [K04503]
  THBS2 (112297305): thrombospondin-2 [K04659]
  COMP (112305111): cartilage oligomeric matrix protein [K04659]
  THBS4 (112307475): thrombospondin-4 [K04659]
  THBS3 (112316816): thrombospondin-3 isoform X1 [K04659]
  ERBB2 (112316215): receptor tyrosine-protein kinase erbB-2 [K05083; EC 2.7.10.1]
  IGF1R (112306076): insulin-like growth factor 1 receptor isoform X1 [K05087; EC 2.7.10.1]
  PDGFRB (112319577): platelet-derived growth factor receptor beta [K05089; EC 2.7.10.1]
  112300051: vascular endothelial growth factor receptor kdr-like [K05096; EC 2.7.10.1]
  FLT1 (112323117): vascular endothelial growth factor receptor 1 [K05096; EC 2.7.10.1]
  FLT4 (112296393): vascular endothelial growth factor receptor 3 [K05097; EC 2.7.10.1]
  KDR (112316796): vascular endothelial growth factor receptor 2 [K05098; EC 2.7.10.1]
  MET (112300421): hepatocyte growth factor receptor [K05099; EC 2.7.10.1]
  VEGFA (112302143): vascular endothelial growth factor A isoform X1 [K05448]
  VEGFC (112306665): vascular endothelial growth factor C [K05449]
  VEGFD (112313412): vascular endothelial growth factor D [K05449]
  PDGFC (112312671): platelet-derived growth factor C [K05450]
  PDGFD (112314347): platelet-derived growth factor D isoform X1 [K05450]
  IGF1 (112321846): insulin-like growth factor I isoform X1 [K05459]
  HGF (112301961): hepatocyte growth factor isoform X1 [K05460]
  LAMC1 (112297926): laminin subunit gamma-1 [K05635]
  LAMB1 (112302957): laminin subunit beta-1 [K05636]
  LAMA2 (112297058): laminin subunit alpha-2 [K05637]
  LAMA1 (112322610): laminin subunit alpha-1 [K05637]
  CDH1 (112300798): cadherin-1 [K05689]
  ACTG1 (112298712): actin, cytoplasmic 2 [K05692]
  ACTB (112319437): actin, cytoplasmic 1 [K05692]
  ACTN1 (112311182): alpha-actinin-1 isoform X1 [K05699]
  ACTN4 (112320200): alpha-actinin-4 [K05699]
  VCL (112305432): vinculin isoform X1 [K05700]
  SRC (112303920): proto-oncogene tyrosine-protein kinase Src [K05704; EC 2.7.10.2]
  FN1 (112307828): fibronectin isoform X1 [K05717]
  ITGAL (112304654): integrin alpha-L isoform X1 [K05718]
  ITGB1 (112317701): integrin beta-1 [K05719]
  ARHGEF6 (112307291): Rho guanine nucleotide exchange factor 6 [K05729]
  PXN (112310483): paxillin [K05760]
  COL1A1 (112316389): collagen alpha-1(I) chain [K06236]
  COL1A2 (112319841): collagen alpha-2(I) chain [K06236]
  COL4A5 (112296845): collagen alpha-5(IV) chain [K06237]
  COL4A6 (112296867): LOW QUALITY PROTEIN: collagen alpha-6(IV) chain [K06237]
  COL4A3 (112307731): collagen alpha-3(IV) chain [K06237]
  COL4A4 (112307910): collagen alpha-4(IV) chain [K06237]
  COL4A2 (112321420): collagen alpha-2(IV) chain [K06237]
  COL4A1 (112321451): collagen alpha-1(IV) chain [K06237]
  COL6A1 (112306524): collagen alpha-1(VI) chain [K06238]
  COL6A2 (112306535): collagen alpha-2(VI) chain [K06238]
  COL6A3 (112308001): collagen alpha-3(VI) chain isoform X1 [K06238]
  112309556: collagen alpha-4(VI) chain-like [K06238]
  COL6A6 (112309687): collagen alpha-6(VI) chain [K06238]
  COL6A5 (112309881): collagen alpha-5(VI) chain [K06238]
  LAMA5 (112303887): laminin subunit alpha-5 [K06240]
  LAMA3 (112322675): laminin, alpha 3/5 [K06240]
  LAMB2 (112309635): laminin subunit beta-2 [K06243]
  112309774: laminin, beta 2 [K06243]
  LAMB3 (112297463): laminin subunit beta-3 [K06244]
  LAMB4 (112302299): laminin subunit beta-4 [K06245]
  LAMC2 (112296770): laminin subunit gamma-2 [K06246]
  LAMC3 (112306548): laminin subunit gamma-3 [K06247]
  CHAD (112316447): chondroadherin [K06248]
  RELN (112301870): reelin isoform X1 [K06249; EC 3.4.21.-]
  SPP1 (112317813): osteopontin [K06250]
  VTN (112308898): vitronectin [K06251]
  TNR (112296964): tenascin-R [K06252]
  TNN (112296971): tenascin-N [K06252]
  TNXB (112302461): LOW QUALITY PROTEIN: tenascin-X [K06252]
  TNC (112306301): tenascin isoform X1 [K06252]
  IBSP (112317872): bone sialoprotein 2 [K06253]
  TLN1 (112304416): talin-1 isoform X1 [K06271]
  TLN2 (112311282): talin-2 [K06271]
  ILK (112312782): integrin-linked protein kinase isoform X1 [K06272; EC 2.7.11.1]
  PARVA (112303297): alpha-parvin isoform X1 [K06275]
  PARVG (112321602): gamma-parvin [K06275]
  PARVB (112321768): beta-parvin [K06275]
  ITGAM (112304783): integrin alpha-M [K06461]
  ITGAX (112304778): integrin alpha-X [K06462]
  ITGB2 (112304402): integrin beta-2 [K06464]
  ITGA2B (112298771): integrin alpha-IIb [K06476]
  ITGA1 (112315280): integrin alpha-1 [K06480]
  ITGA2 (112315265): integrin alpha-2 [K06481]
  ITGA3 (112316285): integrin alpha-3 [K06482]
  ITGA4 (112305817): integrin alpha-4 [K06483]
  ITGA5 (112318448): integrin alpha-5 [K06484]
  ITGA6 (112305805): integrin alpha-6 isoform X1 [K06485]
  ICAM3 (112301532): LOW QUALITY PROTEIN: intercellular adhesion molecule 3 [K06486]
  ITGAV (112305765): integrin alpha-V [K06487]
  ICAM1 (112301541): intercellular adhesion molecule 1 [K06490]
  ITGB3 (112316322): integrin beta-3 [K06493]
  ICAM2 (112316333): intercellular adhesion molecule 2 [K06523]
  ITGAE (112308719): integrin alpha-E [K06524]
  ITGB4 (112298656): integrin beta-4 isoform X1 [K06525]
  VCAM1 (112314077): vascular cell adhesion protein 1 [K06527]
  ICAM4 (112301355): intercellular adhesion molecule 4 [K06581]
  ITGA7 (112319154): integrin alpha-7 isoform X1 [K06583]
  ITGA8 (112320534): integrin alpha-8 isoform X1 [K06584]
  ITGA9 (112309728): integrin alpha-9 [K06585]
  ITGA10 (112314615): integrin alpha-10 isoform X1 [K06586]
  ITGA11 (112311545): integrin alpha-11 [K06587]
  ITGB5 (112320641): integrin beta-5 [K06588]
  ITGB6 (112322244): integrin beta-6 isoform X1 [K06589]
  ITGB7 (112318624): integrin beta-7 [K06590]
  ITGB8 (112306853): integrin beta-8 [K06591]
  MADCAM1 (112312295): mucosal addressin cell adhesion molecule 1 [K06779]
  NPNT (112317822): nephronectin [K06824]
  FBN1 (112311047): fibrillin-1 [K06825]
  MTOR (112299108): serine/threonine-protein kinase mTOR isoform X1 [K07203; EC 2.7.11.1]
  RAC2 (112321719): ras-related C3 botulinum toxin substrate 2 [K07860]
  RAC3 (112298813): ras-related C3 botulinum toxin substrate 3 isoform X1 [K07861]
  COL9A2 (112299197): collagen alpha-2(IX) chain [K08131]
  COL9A3 (112303890): collagen alpha-3(IX) chain [K08131]
  COL9A1 (112319309): collagen alpha-1(IX) chain isoform X1 [K08131]
  CCND2 (112312821): G1/S-specific cyclin-D2 [K10151]
  CCND3 (112302074): G1/S-specific cyclin-D3 isoform X1 [K10152]
  TGFB1 (112320009): transforming growth factor beta-1 [K13375]
  THBS1 (112311111): thrombospondin-1 isoform X1 [K16857]
  VEGFB (112317384): vascular endothelial growth factor B [K16858]
  PGF (112311551): placenta growth factor [K16859]
  FERMT1 (112303933): fermitin family homolog 1 [K17082]
  FERMT2 (112311142): fermitin family homolog 2 [K17083]
  FERMT3 (112317207): fermitin family homolog 3 [K17084]
  PDGFB (112321825): platelet-derived growth factor subunit B [K17386]
  COL2A1 (112318365): collagen alpha-1(II) chain isoform X1 [K19719]
  NCK2 (112315145): cytoplasmic protein NCK2 isoform X1 [K19862]
  DMP1 (112317873): dentin matrix acidic phosphoprotein 1 [K23328]
  LIMS1 (112297571): LIM and senescent cell antigen-like-containing domain protein 1 isoform X1 [K23354]
  LIMS2 (112313035): LOW QUALITY PROTEIN: LIM and senescent cell antigen-like-containing domain protein 2 [K23354]
  FRAS1 (112319753): extracelluar matrix protein FRAS1 [K23379]
  FREM1 (112302848): FRAS1-related extracelluar matrix protein 1/2 [K23380]
  FREM2 (112310547): FRAS1-related extracelluar matrix protein 1/2 [K23380]
  DSPP (112317671): dentin sialophosphoprotein [K23573]
  FLNB (112301177): filamin-B isoform X1 [K27392]
